Inositol phosphate metabolism in Aspergillus fumigatus
Subsystem of Afu_draft (panAsp-GEM), a genome-scale metabolic model of Aspergillus fumigatus. It holds 19 reactions and 15 genes.
The model file names no subsystems; reactions are grouped by the subsystem or pathway that their identifiers have in BiGG, VMH, KEGG or MetaCyc, so a group may be only a fragment of its pathway.

reaction | equation | compartment | EC | gene rule | PMID
R1350: D-myo-Inositol-1,3-bisphosphate 3-phosphohydrolase | H2O + D-myo-inositol (1,3)-bisphosphate => phosphate + 1D-myo-inositol 1-phosphate | cytoplasm | 3.1.3.64 | cluster_2707 | -
R1351: D-myo-Inositol-1,3-bisphosphate 3-phosphohydrolase | H2O + D-myo-inositol (1,3)-bisphosphate => phosphate + 1D-myo-inositol 1-phosphate | mitochondrion | 3.1.3.64 | cluster_2707 | -
R1352: myo-Inositol-hexakisphosphate 3-phosphohydrolase | H2O + myo-inositol hexakisphosphate => phosphate + D-myo-Inositol 1,2,4,5,6-pentakisphosphate | extracellular | 3.1.3.8, 3.1.3.62 | cluster_5878 or cluster_6737 | -
R1353: 1-Phosphatidyl-1D-myo-inositol 3,4-bisphosphate 3-phosphohydrolase | H2O + 1,2-Diacyl-sn-glycero-3-phospho-(1'-myo-inositol-3',4'-bisphosphate) <=> phosphate + 1-phosphatidyl-1D-myo-inositol 4-phosphate | cytoplasm | 3.1.3.64 | cluster_2707 | -
R1354: 1-Phosphatidyl-1D-myo-inositol 3,4-bisphosphate 3-phosphohydrolase | H2O + 1,2-Diacyl-sn-glycero-3-phospho-(1'-myo-inositol-3',4'-bisphosphate) <=> phosphate + 1-phosphatidyl-1D-myo-inositol 4-phosphate | mitochondrion | 3.1.3.64 | cluster_2707 | -
R1355: 1D-myo-inositol-3-phosphate lyase (isomerizing) | D-glucose 6-phosphate => 1D-myo-inositol 3-phosphate | cytoplasm | 5.5.1.4 | cluster_5836 | -
R1360: 1D-myo-inositol 3-phosphate phosphohydrolase | H2O + 1D-myo-inositol 3-phosphate => phosphate + myo-inositol | cytoplasm | 3.1.3.25 | cluster_10436 or cluster_11914 | -
R1378: 1D-myo-inositol 4-phosphate phosphohydrolase | H2O + myo-Inositol 4-phosphate <=> phosphate + myo-inositol | cytoplasm | 3.1.3.25 | cluster_10436 or cluster_11914 | -
R1356: 1D-chiro-inositol:NAD+ oxidoreductase | NAD(+) + D-chiro-Inositol <=> NADH + 1-Keto-D-chiro-inositol | cytoplasm | 1.1.1.369 | cluster_2846 | -
R1357: 1D-chiro-inositol:NAD+ oxidoreductase | NAD(+) + D-chiro-Inositol <=> NADH + 1-Keto-D-chiro-inositol | mitochondrion | 1.1.1.369 | cluster_2846 | -
R1364: 1-Phosphatidyl-D-myo-inositol inositolphosphohydrolase | H2O + 1-phosphatidyl-1D-myo-inositol => Diacylglycerol + 1D-myo-inositol 1-phosphate | nucleus | 3.1.4.3, 3.1.4.11, 4.6.1.13 | cluster_5630 or cluster_6459 or cluster_7262 or cluster_7742 or cluster_991 | -
R1380: 1-Phosphatidyl-D-myo-inositol inositolphosphohydrolase | H2O + 1-phosphatidyl-1D-myo-inositol <=> 1,2-Diacyl-sn-glycerol + 1D-myo-inositol 1-phosphate | nucleus | 3.1.4.3, 3.1.4.11, 4.6.1.13 | cluster_5630 or cluster_7262 or cluster_7742 or cluster_991 | -
R1365: 1-Phosphatidyl-D-myo-inositol inositolphosphohydrolase | H2O [endoplasmic_reticulum] + 1-phosphatidyl-1D-myo-inositol [endoplasmic_reticulum] => Diacylglycerol [endoplasmic_reticulum] + 1D-myo-inositol 1-phosphate [endoplasmic_reticulum] | endoplasmic_reticulum | 3.1.4.3, 3.1.4.11, 4.6.1.13 | cluster_5630 or cluster_6459 or cluster_7262 or cluster_7742 or cluster_991 | -
R1381: 1-Phosphatidyl-D-myo-inositol inositolphosphohydrolase | H2O [endoplasmic_reticulum] + 1-phosphatidyl-1D-myo-inositol [endoplasmic_reticulum] <=> 1,2-Diacyl-sn-glycerol [endoplasmic_reticulum] + 1D-myo-inositol 1-phosphate [endoplasmic_reticulum] | endoplasmic_reticulum | 3.1.4.3, 3.1.4.11, 4.6.1.13 | cluster_5630 or cluster_7262 or cluster_7742 or cluster_991 | -
R1379: 1-Phosphatidyl-1D-myo-inositol-4,5-bisphosphate inositoltrisphosphohydrolase | H2O + 1-phosphatidyl-1D-myo-inositol 4,5-bisphosphate => 1,2-Diacyl-sn-glycerol + 1D-myo-inositol 1,4,5-trisphosphate | nucleus | 3.1.4.11 | cluster_991 | -
R1369: ATP:1D-myo-inositol-1,4,5-trisphosphate 6-phosphotransferase | ATP + 1D-myo-inositol 1,4,5-trisphosphate => ADP + 1D-myo-inositol 1,4,5,6-tetrakisphosphate | nucleus | 2.7.1.151 | cluster_5429 | -
R1368: ATP:1D-myo-inositol-1,4,5,6-tetrakisphosphate 3-phosphotransferase | ATP + 1D-myo-inositol 1,4,5,6-tetrakisphosphate => ADP + D-myo-inositol (1,3,4,5,6)-pentakisphosphate | nucleus | 2.7.1.151 | cluster_5429 | -
R1366: ATP:1D-myo-inositol 1,3,4,5,6-pentakisphosphate 2-phosphotransferase | ATP + D-myo-inositol (1,3,4,5,6)-pentakisphosphate => ADP + myo-inositol hexakisphosphate | nucleus | 2.7.1.158 | cluster_10500 | -
R1370: ATP:1D-myo-inositol-1,4,5-trisphosphate 3-phosphotransferase | ATP + 1D-myo-inositol 1,4,5-trisphosphate => ADP + 1D-myo-inositol 1,3,4,5-tetrakisphosphate | nucleus | 2.7.1.127 | cluster_593 | -